Lipopolysaccharide biosynthesis in Vreelandella andesensis

Class: Bacterial outer membrane biogenesis. Proteins placed by automatic annotation (unreviewed entries).

Member: 3-deoxy-8-phosphooctulonate synthase (EC 2.5.1.55). Genes: kdsA (ELY33_11940, A0A433KJE1)
  D-arabinose 5-phosphate + phosphoenolpyruvate + H2O = 3-deoxy-alpha-D-manno-2-octulosonate-8-phosphate + phosphate [RHEA:14053]
Member: Kdo2-lipid IVA acyltransferase (EC 2.3.1.241). Genes: lpxL (ELY33_16730, A0A3S0YQB9)
  an alpha-Kdo-(2->4)-alpha-Kdo-(2->6)-lipid IVA + a fatty acyl-[ACP] = an alpha-Kdo-(2->4)-alpha-Kdo-(2->6)-(acyl)-lipid IVA + holo-[ACP] [RHEA:69396]
